glycolysis I (from glucose 6-phosphate) in Chrysoparadoxa australica
Subsystem of phaeogem Chrysoparadoxa australica, a genome-scale metabolic model of Chrysoparadoxa australica. It holds 12 reactions and 92 genes.

1. 2-Phospho-D-glycerate hydro-lyase (2PGADEHYDRAT-RXN)
   2-phospho-D-glycerate <=> phosphoenolpyruvate + H2O  (cytosol)
   Genes: (C_australica_Contig_95_10_1) or (C_australica_Contig_226_6_1) or (C_australica_Contig_1016_1_1) or (C_australica_Contig_8211_1_1) or (C_australica_Contig_226_5_1 and C_australica_Contig_226_6_1) or (C_australica_Contig_226_5_1) or (C_australica_Contig_8211_1_1 and C_australica_Contig_95_10_1)

2. ATP:pyruvate O2-phosphotransferase (PEPDEPHOS-RXN)
   H+ + phosphoenolpyruvate + ADP => pyruvate + ATP  (cytosol)
   Genes: (C_australica_Contig_839_1_2) or (C_australica_Contig_722_1_2) or (C_australica_Contig_830_5_1) or (C_australica_Contig_1066_1_1) or (C_australica_Contig_13978_1_1) or (C_australica_Contig_2410_1_1) or (C_australica_Contig_877_8_1)

3. ATP:pyruvate,water phosphotransferase (PEPSYNTH-RXN)
   H2O + pyruvate + ATP <=> 2 H+ + phosphate + phosphoenolpyruvate + AMP  (cytosol)
   Genes: C_australica_Contig_4520_2_1 and C_australica_Contig_6938_1_1

4. 2-Phospho-D-glycerate 2,3-phosphomutase (3PGAREARR-RXN)
   2-phospho-D-glycerate <=> 3-phospho-D-glycerate  (cytosol)
   Genes: (C_australica_Contig_4505_1_1) or (C_australica_Contig_1574_2_1) or (C_australica_Contig_845_6_1) or (C_australica_Contig_4409_1_1) or (C_australica_Contig_7884_1_1) or (C_australica_Contig_80_15_3) or (C_australica_Contig_259_5_1) or (C_australica_Contig_1013_1_3) or (C_australica_Contig_368_8_1) or (C_australica_Contig_213_12_2) or (C_australica_Contig_3270_2_1) or (C_australica_Contig_5922_1_1)

5. ATP:3-phospho-D-glycerate 1-phosphotransferase (PHOSGLYPHOS-RXN)
   3-phospho-D-glycerate + ATP <=> 3-phospho-D-glyceroyl phosphate + ADP  (cytosol)
   Genes: (C_australica_Contig_3_31_2) or (C_australica_Contig_990_4_8 and C_australica_Contig_961_1_2) or (C_australica_Contig_604_5_1) or (C_australica_Contig_32_17_1) or (C_australica_Contig_1072_4_1) or (C_australica_Contig_500_9_2) or (C_australica_Contig_13122_1_1) or (C_australica_Contig_3_31_2 and C_australica_Contig_5216_1_1) or (C_australica_Contig_11865_1_1 and C_australica_Contig_5920_2_1) or (C_australica_Contig_1072_4_1 and C_australica_Contig_13122_1_1) or (C_australica_Contig_8153_1_1) or (C_australica_Contig_11876_1_1)

6. D-Glyceraldehyde-3-phosphate:NAD+ oxidoreductase(phosphorylating) (GAPOXNPHOSPHN-RXN)
   D-glyceraldehyde 3-phosphate + phosphate + NAD+ <=> H+ + 3-phospho-D-glyceroyl phosphate + NADH  (cytosol)
   Genes: (C_australica_Contig_71_4_4) or (C_australica_Contig_810_9_6) or (C_australica_Contig_816_4_4) or (C_australica_Contig_566_10_1) or (C_australica_Contig_256_8_2) or (C_australica_Contig_2097_3_1) or (C_australica_Contig_5612_1_1 and C_australica_Contig_2998_1_1 and C_australica_Contig_7185_1_1) or (C_australica_Contig_5612_1_1 and C_australica_Contig_2097_3_1 and C_australica_Contig_2998_1_1 and C_australica_Contig_7185_1_1)

7. 2-Phospho-D-glycerate 2,3-phosphomutase (RXN-15513)
   2-phospho-D-glycerate <=> 3-phospho-D-glycerate  (cytosol)
   Genes: (C_australica_Contig_845_6_1) or (C_australica_Contig_7884_1_1) or (C_australica_Contig_80_15_3) or (C_australica_Contig_259_5_1) or (C_australica_Contig_368_8_1) or (C_australica_Contig_61_15_1) or (C_australica_Contig_4505_1_1) or (C_australica_Contig_5922_1_1)

8. beta-D-Glucose 6-phosphate ketol-isomerase (PGLUCISOM-RXN)
   α-D-glucose 6-phosphate <=> β-D-fructofuranose 6-phosphate  (cytosol)
   Genes: (C_australica_Contig_1180_1_2) or (C_australica_Contig_184_12_3) or (C_australica_Contig_15816_1_1 and C_australica_Contig_892_4_2) or (C_australica_Contig_15816_1_1) or (C_australica_Contig_2768_1_1) or (C_australica_Contig_17759_1_1 and C_australica_Contig_11440_1_1 and C_australica_Contig_7931_1_1) or (C_australica_Contig_11440_1_1) or (C_australica_Contig_195_1_6 and C_australica_Contig_458_1_13)

9. 6-phosphofructokinase (6PFRUCTPHOS-RXN)
   ATP + β-D-fructofuranose 6-phosphate => H+ + ADP + β-D-fructofuranose 1,6-bisphosphate  (cytosol)
   Genes: (C_australica_Contig_595_8_1) or (C_australica_Contig_293_15_1) or (C_australica_Contig_656_1_3) or (C_australica_Contig_5627_1_1) or (C_australica_Contig_962_4_1) or (C_australica_Contig_6437_1_1)

10. 1,6-Diphosphofructose aldolase (F16ALDOLASE-RXN)
   β-D-fructofuranose 1,6-bisphosphate <=> D-glyceraldehyde 3-phosphate + glycerone phosphate  (cytosol)
   Genes: (C_australica_Contig_310_4_1) or (C_australica_Contig_226_12_1) or (C_australica_Contig_436_9_2) or (C_australica_Contig_179_10_4) or (C_australica_Contig_415_6_1) or (C_australica_Contig_266_9_3) or (C_australica_Contig_320_11_2) or (C_australica_Contig_433_5_3) or (C_australica_Contig_1083_1_5) or (C_australica_Contig_14434_1_1) or (C_australica_Contig_4204_2_1) or (C_australica_Contig_20544_1_1)

11. D-Glyceraldehyde-3-phosphate ketol-isomerase (TRIOSEPISOMERIZATION-RXN)
   D-glyceraldehyde 3-phosphate <=> glycerone phosphate  (cytosol)
   Genes: (C_australica_Contig_209_7_4) or (C_australica_Contig_14_4_1) or (C_australica_Contig_71_4_4) or (C_australica_Contig_11865_1_1 and C_australica_Contig_5920_2_1) or (C_australica_Contig_209_7_4 and C_australica_Contig_408_14_2) or (C_australica_Contig_408_14_2) or (C_australica_Contig_117_10_2) or (C_australica_Contig_990_4_8 and C_australica_Contig_961_1_2) or (C_australica_Contig_11865_1_1) or (C_australica_Contig_3_31_2 and C_australica_Contig_5216_1_1)

12. D-fructose 1,6-diphosphatase (F16BDEPHOS-RXN)
   β-D-fructofuranose 1,6-bisphosphate + H2O => β-D-fructofuranose 6-phosphate + phosphate  (cytosol)
   Genes: (C_australica_Contig_281_5_3) or (C_australica_Contig_536_8_2) or (C_australica_Contig_789_11_1) or (C_australica_Contig_252_12_1) or (C_australica_Contig_78_4_2) or (C_australica_Contig_2798_1_1) or (C_australica_Contig_21274_1_1 and C_australica_Contig_4632_1_1) or (C_australica_Contig_119_13_6) or (C_australica_Contig_8194_1_1) or (C_australica_Contig_6767_2_1) or (C_australica_Contig_8194_1_1 and C_australica_Contig_252_12_1 and C_australica_Contig_536_8_2 and C_australica_Contig_119_13_6)